Valine, leucine, and isoleucine metabolism in Pelagibaca bermudensis HTCC2601
Subsystem of EMBL GEMs Pelagibaca bermudensis HTCC2601, a genome-scale metabolic model of Pelagibaca bermudensis HTCC2601. It holds 19 reactions and 26 genes.
The model file names no subsystems; reactions are grouped by the subsystem or pathway that their identifiers have in BiGG, VMH, KEGG or MetaCyc, so a group may be only a fragment of its pathway.

- H2O + (S)-3-Hydroxyisobutyryl-CoA => CoA + H+ + 3-Hydroxy-2-methylpropanoate in the cytosol. 3-hydroxyisobutyryl-CoA hydrolase (EC 3.1.2.4), encoded by WP_007794128.1.
- NAD+ + 3-Hydroxy-2-methylpropanoate => H+ + NADH + (S)-Methylmalonate semialdehyde in the cytosol. 3-hydroxyisobutyrate dehydrogenase (EC 1.1.1.35), encoded by mmsB.
- H+ + 2 Pyruvate => (S)-2-Acetolactate + CO2 in the cytosol. Acetolactate synthase (EC 2.2.1.6), encoded by WP_007798757.1 or WP_040544273.1 or (ilvN and WP_040544725.1).
- (R)-2,3-Dihydroxy-3-methylbutanoate + NADP+ <=> (S)-2-Acetolactate + H+ + NADPH in the cytosol. Ketol-acid reductoisomerase (2,3-dihydroxy-3-methylbutanoate) (EC 1.1.1.86), encoded by ilvC.
- O2 + 2 Isobutyryl-CoA => 2 H2O + 2 2-Methylprop-2-enoyl-CoA in the cytosol. Acyl CoA dehydrogenase  isobutyryl CoA (EC 1.3.99.2), encoded by WP_040544660.1.
- (R)-2,3-Dihydroxy-3-methylbutanoate => 3-Methyl-2-oxobutanoate + H2O in the cytosol. Dihydroxy-acid dehydratase (2,3-dihydroxy-3-methylbutanoate) (EC 4.2.1.9), encoded by WP_007794425.1 or WP_007801521.1 or WP_007802947.1.
- 3-Methyl-2-oxobutanoate + Acetyl-CoA + H2O => 3-Carboxy-3-hydroxy-4-methylpentanoate + CoA + H+ in the cytosol. 2-isopropylmalate synthase (EC 2.3.3.13), encoded by WP_007795897.1 or WP_086003297.1.
- 2-Isopropylmaleate + H2O <=> 3-Carboxy-3-hydroxy-4-methylpentanoate in the cytosol. 2-isopropylmalate hydratase (EC 4.2.1.33), encoded by leuC or (WP_007792485.1 and WP_007792487.1) or (WP_007792485.1 and leuC) or (leuD and leuC).
- 2-Oxoglutarate + L-Valine <=> 3-Methyl-2-oxobutanoate + L-Glutamate in the cytosol. Valine transaminase (EC 2.6.1.6), encoded by WP_007793534.1 or WP_007795669.1.
- 2-Oxoglutarate + L-Isoleucine <=> (S)-3-Methyl-2-oxopentanoate + L-Glutamate in the cytosol. Isoleucine transaminase (EC 2.6.1.42), encoded by WP_007793534.1.
- 2-Oxoglutarate + L-Leucine <=> 4-Methyl-2-oxopentanoate + L-Glutamate in the cytosol. Leucine transaminase (EC 2.6.1.67), encoded by WP_007793534.1 or WP_007795669.1.
- 4-Methyl-2-oxopentanoate + L-Glutamate => 2-Oxoglutarate + L-Leucine in the cytosol. Leucine transaminase (irreversible) (EC 2.6.1.67), encoded by WP_007793534.1 or WP_007802452.1.
- 3-Carboxy-2-hydroxy-4-methylpentanoate + NAD+ => 3-Carboxy-4-methyl-2-oxopentanoate + H+ + NADH in the cytosol. 3-isopropylmalate dehydrogenase (EC 1.1.1.85), encoded by leuB.
- 3-Carboxy-4-methyl-2-oxopentanoate + H+ => 4-Methyl-2-oxopentanoate + CO2 in the cytosol. 2-Oxo-4-methyl-3-carboxypentanoate decarboxylation (EC 1.1.1.85), spontaneous (no gene).
- 3-Carboxy-2-hydroxy-4-methylpentanoate <=> 2-Isopropylmaleate + H2O in the cytosol. 3-isopropylmalate dehydratase (EC 4.2.1.33), encoded by leuC or (WP_007792485.1 and WP_007792487.1) or (WP_007792485.1 and leuC) or (leuD and leuC).
- L-Threonine => 2-Oxobutanoate + Ammonium in the cytosol. L-threonine deaminase (EC 4.3.1.19), encoded by WP_007793582.1 or WP_007795060.1 or WP_007801154.1 or WP_007803858.1 or WP_040545195.1.
- 2-Oxobutanoate + H+ + Pyruvate => (S)-2-Aceto-2-hydroxybutanoate + CO2 in the cytosol. 2-aceto-2-hydroxybutanoate synthase (EC 2.2.1.6), encoded by ilvN and WP_040544725.1.
- (S)-2-Aceto-2-hydroxybutanoate + H+ + NADPH <=> (R)-2,3-Dihydroxy-3-methylpentanoate + NADP+ in the cytosol. Ketol-acid reductoisomerase (2-Acetolactate) (EC 1.1.1.86), encoded by ilvC.
- (R)-2,3-Dihydroxy-3-methylpentanoate => (S)-3-Methyl-2-oxopentanoate + H2O in the cytosol. Dihydroxy-acid dehydratase (2,3-dihydroxy-3-methylpentanoate) (EC 4.2.1.9), encoded by WP_007794425.1 or WP_007801521.1 or WP_007802947.1.